Organism: Solimonas terrae. Proteins placed by automatic annotation (unreviewed entries).

Member: anhydro-N-acetylmuramic acid kinase (EC 2.7.1.170). Genes: anmK (G7Y85_12085, A0A6M2BTR6)
  1,6-anhydro-N-acetyl-beta-muramate + ATP + H2O = N-acetyl-D-muramate 6-phosphate + ADP + H(+) [RHEA:24952]

Pathway: 1,6-anhydro-N-acetylmuramate degradation (amino-sugar metabolism) in Solimonas terrae.
